Isopentenyl diphosphate biosynthesis via DXP pathway in Nitrosococcus halophilus Nc 4

Class: Isoprenoid biosynthesis. Proteins placed by automatic annotation (unreviewed entries).

Sub-pathway: isopentenyl diphosphate from 1-deoxy-D-xylulose 5-phosphate
Step 1 of 6: 1-deoxy-D-xylulose-5-phosphate reductoisomerase (EC 1.1.1.267). Genes: dxr (Nhal_2458, D5BVW7)
  2-C-methyl-D-erythritol 4-phosphate + NADP(+) = 1-deoxy-D-xylulose 5-phosphate + NADPH + H(+) [RHEA:13717]
Step 2 of 6: 2-C-methyl-D-erythritol 4-phosphate cytidylyltransferase (EC 2.7.7.60). Genes: ispD (Nhal_2681, D5BX74)
  2-C-methyl-D-erythritol 4-phosphate + CTP + H(+) = 4-CDP-2-C-methyl-D-erythritol + diphosphate [RHEA:13429]
Step 3 of 6: 4-(cytidine 5'-diphospho)-2-C-methyl-D-erythritol kinase (EC 2.7.1.148). Genes: ispE (Nhal_3924, D5C3Z7)
  4-CDP-2-C-methyl-D-erythritol + ATP = 4-CDP-2-C-methyl-D-erythritol 2-phosphate + ADP + H(+) [RHEA:18437]
Step 4 of 6: 2-C-methyl-D-erythritol 2,4-cyclodiphosphate synthase (EC 4.6.1.12). Genes: ispF (Nhal_2682, D5BX75)
  4-CDP-2-C-methyl-D-erythritol 2-phosphate = 2-C-methyl-D-erythritol 2,4-cyclic diphosphate + CMP [RHEA:23864]
Step 5 of 6: (E)-4-hydroxy-3-methylbut-2-enyl-diphosphate synthase (flavodoxin) (EC 1.17.7.3). Genes: ispG (Nhal_1234, D5C069)
  (2E)-4-hydroxy-3-methylbut-2-enyl diphosphate + oxidized [flavodoxin] + H2O + 2 H(+) = 2-C-methyl-D-erythritol 2,4-cyclic diphosphate + reduced [flavodoxin] [RHEA:43604]
Step 6 of 6: 4-hydroxy-3-methylbut-2-enyl diphosphate reductase (EC 1.17.7.4). Genes: ispH (Nhal_1240, D5C075)
  dimethylallyl diphosphate + 2 oxidized [2Fe-2S]-[ferredoxin] + H2O = (2E)-4-hydroxy-3-methylbut-2-enyl diphosphate + 2 reduced [2Fe-2S]-[ferredoxin] + 2 H(+) [RHEA:24825]
  isopentenyl diphosphate + 2 oxidized [2Fe-2S]-[ferredoxin] + H2O = (2E)-4-hydroxy-3-methylbut-2-enyl diphosphate + 2 reduced [2Fe-2S]-[ferredoxin] + 2 H(+) [RHEA:24488]
